# Glycolysis / Gluconeogenesis - Lepeophtheirus salmonis (salmon louse)
KEGG pathway lsm00010
Organism: Lepeophtheirus salmonis (salmon louse) (Eukaryotes > Animals > other Arthropods > Crustaceans)
Genes are placed on KEGG's reference pathway by orthology. The organism may not use every step.
Class: Metabolism > Carbohydrate metabolism

Glycolysis is the process of converting glucose into pyruvate and generating small amounts of ATP (energy) and NADH (reducing power). It is a central pathway that produces important precursor metabolites: six-carbon compounds of glucose-6P and fructose-6P and three-carbon compounds of glycerone-P, glyceraldehyde-3P, glycerate-3P, phosphoenolpyruvate, and pyruvate. Acetyl-CoA, another important precursor metabolite, is produced by oxidative decarboxylation of pyruvate. When the enzyme genes of this pathway are examined in completely sequenced genomes, the reaction steps of three-carbon compounds from glycerone-P to pyruvate form a conserved core module, which is found in almost all organisms and which sometimes contains operon structures in bacterial genomes. Gluconeogenesis is a synthesis pathway of glucose from noncarbohydrate precursors. It is essentially a reversal of glycolysis with minor variations of alternative paths.

Glycolysis (Embden-Meyerhof pathway), glucose => pyruvate (module M00001, complete in this genome):
1. alpha-D-Glucose => alpha-D-Glucose 6-phosphate. ATP + alpha-D-Glucose <=> ADP + alpha-D-Glucose 6-phosphate (R01786, EC 2.7.1.1). Catalysed by hexokinase: 121113812, 121116916, 121126865, 121132337.
2. alpha-D-Glucose 6-phosphate <=> D-Fructose 6-phosphate (R13199, EC 5.3.1.9). Catalysed by glucose-6-phosphate isomerase: Pgi (121132654).
3. D-Fructose 6-phosphate => D-Fructose 1,6-bisphosphate. ATP + D-Fructose 6-phosphate <=> ADP + D-Fructose 1,6-bisphosphate (R00756, EC 2.7.1.11). Catalysed by 6-phosphofructokinase 1: Pfk (121122451).
4. D-Fructose 1,6-bisphosphate <=> Glycerone phosphate + D-Glyceraldehyde 3-phosphate (R01068, EC 4.1.2.13). Catalysed by fructose-bisphosphate aldolase, class I: 121113592; fructose-bisphosphate aldolase, class II: 121122444.
5. Glycerone phosphate <=> D-Glyceraldehyde 3-phosphate. D-Glyceraldehyde 3-phosphate <=> Glycerone phosphate (R01015, EC 5.3.1.1). Catalysed by triosephosphate isomerase (TIM): Tpi (121115755).
6. D-Glyceraldehyde 3-phosphate <=> 3-Phospho-D-glyceroyl phosphate. D-Glyceraldehyde 3-phosphate + Orthophosphate + NAD+ <=> 3-Phospho-D-glyceroyl phosphate + NADH + H+ (R01061, EC 1.2.1.12). Catalysed by glyceraldehyde 3-phosphate dehydrogenase (phosphorylating): 121116567, 121125960, 121130959.
7. 3-Phospho-D-glyceroyl phosphate <=> 3-Phospho-D-glycerate. ATP + 3-Phospho-D-glycerate <=> ADP + 3-Phospho-D-glyceroyl phosphate (R01512, EC 2.7.2.3). Catalysed by phosphoglycerate kinase: Pgk (121129006), 121130810.
8. 3-Phospho-D-glycerate <=> 2-Phospho-D-glycerate. 2-Phospho-D-glycerate <=> 3-Phospho-D-glycerate (R01518, EC 5.4.2.11). Catalysed by 2,3-bisphosphoglycerate-dependent phosphoglycerate mutase: Pglym78 (121117370).
9. 2-Phospho-D-glycerate <=> Phosphoenolpyruvate. 2-Phospho-D-glycerate <=> Phosphoenolpyruvate + H2O (R00658, EC 4.2.1.11). Catalysed by enolase 1/2/3: Eno (121117855).
10. Phosphoenolpyruvate => Pyruvate. ATP + Pyruvate <=> ADP + Phosphoenolpyruvate (R00200, EC 2.7.1.40). Catalysed by pyruvate kinase: 121113897, 121115090, 121129056.

Gluconeogenesis, oxaloacetate => fructose-6P (module M00003, complete in this genome):
1. Oxaloacetate => Phosphoenolpyruvate. GTP + Oxaloacetate <=> GDP + Phosphoenolpyruvate + CO2 (R00431, EC 4.1.1.32). Catalysed by phosphoenolpyruvate carboxykinase (GTP): 121121608. Alternatively: ITP + Oxaloacetate <=> IDP + Phosphoenolpyruvate + CO2 (R00726, EC 4.1.1.32). Catalysed by phosphoenolpyruvate carboxykinase (GTP): 121121608.
2. Phosphoenolpyruvate <=> 2-Phospho-D-glycerate. Reaction R00658 (Eno), as in step 9 of module M00001.
3. 2-Phospho-D-glycerate <=> 3-Phospho-D-glycerate. Reaction R01518 (Pglym78), as in step 8 of module M00001.
4. 3-Phospho-D-glycerate <=> 3-Phospho-D-glyceroyl phosphate. Reaction R01512 (Pgk, 121130810), as in step 7 of module M00001.
5. 3-Phospho-D-glyceroyl phosphate <=> D-Glyceraldehyde 3-phosphate. Reaction R01061 (121116567, 121125960, 121130959), as in step 6 of module M00001.
6. D-Glyceraldehyde 3-phosphate <=> Glycerone phosphate. Reaction R01015 (Tpi), as in step 5 of module M00001.
7. Glycerone phosphate + D-Glyceraldehyde 3-phosphate <=> D-Fructose 1,6-bisphosphate. Reaction R01068 (121113592, 121122444), as in step 4 of module M00001.
8. D-Fructose 1,6-bisphosphate => D-Fructose 6-phosphate. D-Fructose 1,6-bisphosphate + H2O <=> D-Fructose 6-phosphate + Orthophosphate (R00762, EC 3.1.3.11). Catalysed by fructose-1,6-bisphosphatase I: 121123727, fbp (121127625).

Pyruvate oxidation, pyruvate => acetyl-CoA (module M00307, complete in this genome):
1. Pyruvate + Thiamin diphosphate => 2-(alpha-Hydroxyethyl)thiamine diphosphate. Pyruvate + Thiamin diphosphate <=> 2-(alpha-Hydroxyethyl)thiamine diphosphate + CO2 (R00014, EC 1.2.4.1). Catalysed by pyruvate dehydrogenase E1 component subunit alpha: 121128573; pyruvate dehydrogenase E1 component subunit beta: Pdhb (121118948).
2. 2-(alpha-Hydroxyethyl)thiamine diphosphate + Enzyme N6-(lipoyl)lysine <=> [Dihydrolipoyllysine-residue acetyltransferase] S-acetyldihydrolipoyllysine + Thiamin diphosphate (R03270, EC 1.2.4.1). Catalysed by pyruvate dehydrogenase E1 component subunit alpha: 121128573; pyruvate dehydrogenase E1 component subunit beta: Pdhb.
3. [Dihydrolipoyllysine-residue acetyltransferase] S-acetyldihydrolipoyllysine <=> Acetyl-CoA + Enzyme N6-(dihydrolipoyl)lysine. Acetyl-CoA + Enzyme N6-(dihydrolipoyl)lysine <=> CoA + [Dihydrolipoyllysine-residue acetyltransferase] S-acetyldihydrolipoyllysine (R02569, EC 2.3.1.12). Catalysed by pyruvate dehydrogenase E2 component (dihydrolipoyllysine-residue acetyltransferase): 121123767, muc (121131405).
- Alternative to steps 1-3: Pyruvate => Acetyl-CoA. Pyruvate + CoA + NAD+ <=> Acetyl-CoA + CO2 + NADH + H+ (R00209, EC 1.2.1.104). Catalysed by pyruvate dehydrogenase E1 component subunit alpha: 121128573; pyruvate dehydrogenase E1 component subunit beta: Pdhb; dihydrolipoyl dehydrogenase: 121121038; pyruvate dehydrogenase E2 component (dihydrolipoyllysine-residue acetyltransferase): 121123767, muc.
4. Enzyme N6-(dihydrolipoyl)lysine <=> Enzyme N6-(lipoyl)lysine. Enzyme N6-(dihydrolipoyl)lysine + NAD+ <=> Enzyme N6-(lipoyl)lysine + NADH + H+ (R07618, EC 1.8.1.4). Catalysed by dihydrolipoyl dehydrogenase: 121121038.

Further reactions:
- alpha-D-Glucose <=> beta-D-Glucose (R01602, EC 5.1.3.3). Catalysed by aldose 1-epimerase: 121116466, 121120554, 121123200.
- beta-D-Glucose => beta-D-Glucose 6-phosphate. ATP + beta-D-Glucose <=> ADP + beta-D-Glucose 6-phosphate (R01600, EC 2.7.1.1). Catalysed by hexokinase: 121113812, 121116916, 121126865, 121132337.
- alpha-D-Glucose 6-phosphate => alpha-D-Glucose. alpha-D-Glucose 6-phosphate + H2O <=> alpha-D-Glucose + Orthophosphate (R01788, EC 3.1.3.9). Catalysed by glucose-6-phosphatase: 121131171.
- alpha-D-Glucose 6-phosphate <=> beta-D-Glucose 6-phosphate (R02739, EC 5.1.3.15, 5.3.1.9). Catalysed by glucose-6-phosphate 1-epimerase: 121118489, 121128055; glucose-6-phosphate isomerase: Pgi.
- alpha-D-Glucose 6-phosphate <=> beta-D-Fructose 6-phosphate (R02740, EC 5.3.1.9). Catalysed by glucose-6-phosphate isomerase: Pgi.
- 2,3-Bisphospho-D-glycerate => 2-Phospho-D-glycerate. 2,3-Bisphospho-D-glycerate + H2O <=> 2-Phospho-D-glycerate + Orthophosphate (R09532, EC 3.1.3.80). Catalysed by multiple inositol-polyphosphate phosphatase / 2,3-bisphosphoglycerate 3-phosphatase: 121122830, 121123186.
- Acetate => Acetyl-CoA. ATP + Acetate + CoA <=> AMP + Diphosphate + Acetyl-CoA (R00235, EC 6.2.1.1). Catalysed by acetyl-CoA synthetase: AcCoAS (121117432), 121128998.
- Acetaldehyde <=> Acetate. Acetaldehyde + NAD+ + H2O <=> Acetate + NADH + H+ (R00710, EC 1.2.1.3). Catalysed by aldehyde dehydrogenase (NAD+): 121118107, 121125822, 121125953, 121125955, Aldh (121128989); aldehyde dehydrogenase family 9 member A1: 121116498; aldehyde dehydrogenase family 7 member A1: Aldh7A1 (121127381).
- Acetaldehyde <=> Acetate. Acetaldehyde + NADP+ + H2O <=> Acetate + NADPH + H+ (R00711, EC 1.2.1.5). Catalysed by aldehyde dehydrogenase (NAD(P)+): Aldh-III (121125142).
- D-Glucose 1-phosphate <=> alpha-D-Glucose 6-phosphate (R00959, EC 5.4.2.2). Catalysed by phosphoglucomutase: Pgm1 (121117711); phosphoglucomutase / phosphopentomutase: Pgm2a (121131942).

Modules complete in this genome:
- Glycolysis, core module involving three-carbon compounds (M00002)
- Gluconeogenesis, oxaloacetate => fructose-6P (M00003)
- Glycolysis (Embden-Meyerhof pathway), glucose => pyruvate (M00001)
- Pyruvate oxidation, pyruvate => acetyl-CoA (M00307)
